Translation factors in Chloroflexus aggregans DSM 9485

Genome GCF_000021945.1 (Chloroflexota); 11 of 21 orthologous groups present.

- TufA, Translation elongation factor EF-Tu, a GTPase (COG0050): CAGG_RS07325 (WP_015940243.1, 401 aa)
- Pth, Peptidyl-tRNA hydrolase (COG0193; EC 3.1.1.29): CAGG_RS12460 (WP_015941233.1, 188 aa)
- PrfA, Protein chain release factor RF1 (COG0216): CAGG_RS15790 (WP_015941884.1, 361 aa)
- Efp, Translation elongation factor P (EF-P)/translation initiation factor 5A (eIF-5A) (COG0231): CAGG_RS05225 (WP_012616332.1, 189 aa)
- Tsf, Translation elongation factor EF-Ts (COG0264): CAGG_RS02585 (WP_012615831.1, 177 aa)
- InfA, Translation initiation factor IF-1 (COG0361): CAGG_RS14960 (WP_012258253.1, 73 aa)
- FusA, Translation elongation factor EF-G, a GTPase (COG0480): CAGG_RS04675 (WP_012616228.1, 703 aa), CAGG_RS15090 (WP_015941740.1, 702 aa)
- InfB, Translation initiation factor IF-2, a GTPase (COG0532): CAGG_RS18300 (WP_015942362.1, 753 aa)
- GCD2, Translation initiation factor 2B subunit, eIF-2B alpha/beta/delta family (COG1184): CAGG_RS10005 (WP_015940759.1, 310 aa)
- PrfB, Protein chain release factor PrfB (COG1186): CAGG_RS14365 (WP_015941596.1, 367 aa)
- eRF1, Peptide chain release factor 1 (eRF1) (COG1503): CAGG_RS17945 (WP_015942292.1, 393 aa)
Not found in this genome: SUI1 (COG0023), InfC (COG0290), SUI2 (COG1093), GCD7 (COG1601), TIF6 (COG1976), EFB1 (COG2092), SelB (COG3276), PrfC (COG4108), TEF1 (COG5256), GCD11 (COG5257)
